# Histidine metabolism - Brochothrix thermosphacta
KEGG pathway bths00340
Organism: Brochothrix thermosphacta (Prokaryotes > Bacteria > Bacilli > Brochothrix)
Derived from the reference map by orthology, which does not show that the pathway is active here.
Class: Metabolism > Amino acid metabolism

Histidine biosynthesis, PRPP => histidine (module M00026, complete in this genome)
1) 5-Phospho-alpha-D-ribose 1-diphosphate <=> 1-(5-Phospho-D-ribosyl)-ATP. 1-(5-Phospho-D-ribosyl)-ATP + Diphosphate <=> ATP + 5-Phospho-alpha-D-ribose 1-diphosphate (R01071, EC 2.4.2.17). Catalysed by ATP phosphoribosyltransferase: CNY62_00110; ATP phosphoribosyltransferase regulatory subunit: hisZ (CNY62_00115).
2) 1-(5-Phospho-D-ribosyl)-ATP => Phosphoribosyl-AMP. 1-(5-Phospho-D-ribosyl)-ATP + H2O <=> Phosphoribosyl-AMP + Diphosphate (R04035, EC 3.6.1.31). Catalysed by phosphoribosyl-ATP pyrophosphohydrolase: hisE (CNY62_00075).
3) Phosphoribosyl-AMP => 5-(5-Phospho-D-ribosylaminoformimino)-1-(5-phosphoribosyl)-imidazole-4-carboxamide. Phosphoribosyl-AMP + H2O <=> 5-(5-Phospho-D-ribosylaminoformimino)-1-(5-phosphoribosyl)-imidazole-4-carboxamide (R04037, EC 3.5.4.19). Catalysed by phosphoribosyl-AMP cyclohydrolase: CNY62_00080.
4) 5-(5-Phospho-D-ribosylaminoformimino)-1-(5-phosphoribosyl)-imidazole-4-carboxamide <=> N-(5'-Phospho-D-1'-ribulosylformimino)-5-amino-1-(5''-phospho-D-ribosyl)-4-imidazolecarboxamide (R04640, EC 5.3.1.16). Catalysed by phosphoribosylformimino-5-aminoimidazole carboxamide ribotide isomerase: hisA (CNY62_00090).
5) N-(5'-Phospho-D-1'-ribulosylformimino)-5-amino-1-(5''-phospho-D-ribosyl)-4-imidazolecarboxamide => D-erythro-1-(Imidazol-4-yl)glycerol 3-phosphate. N-(5'-Phospho-D-1'-ribulosylformimino)-5-amino-1-(5''-phospho-D-ribosyl)-4-imidazolecarboxamide + L-Glutamine <=> D-erythro-1-(Imidazol-4-yl)glycerol 3-phosphate + 1-(5'-Phosphoribosyl)-5-amino-4-imidazolecarboxamide + L-Glutamate (R04558, EC 4.3.2.10). Catalysed by imidazole glycerol-phosphate synthase subunit HisF: CNY62_00085; imidazole glycerol-phosphate synthase subunit HisH: hisH (CNY62_00095).
6) D-erythro-1-(Imidazol-4-yl)glycerol 3-phosphate => 3-(Imidazol-4-yl)-2-oxopropyl phosphate. D-erythro-1-(Imidazol-4-yl)glycerol 3-phosphate <=> 3-(Imidazol-4-yl)-2-oxopropyl phosphate + H2O (R03457, EC 4.2.1.19). Catalysed by imidazoleglycerol-phosphate dehydratase: CNY62_00100.
7) 3-(Imidazol-4-yl)-2-oxopropyl phosphate <=> L-Histidinol phosphate. L-Histidinol phosphate + 2-Oxoglutarate <=> 3-(Imidazol-4-yl)-2-oxopropyl phosphate + L-Glutamate (R03243, EC 2.6.1.9). Catalysed by histidinol-phosphate aminotransferase: CNY62_00070.
8) L-Histidinol phosphate => L-Histidinol. L-Histidinol phosphate + H2O <=> L-Histidinol + Orthophosphate (R03013, EC 3.1.3.15). Catalysed by histidinol-phosphatase (PHP family): CNY62_04735, CNY62_10900.
9) L-Histidinol => L-Histidinal. L-Histidinol + NAD+ <=> L-Histidinal + NADH + H+ (R03012, EC 1.1.1.23). Catalysed by histidinol dehydrogenase: hisD (CNY62_00105).
10) L-Histidinal => L-Histidine. L-Histidinal + H2O + NAD+ <=> L-Histidine + NADH + H+ (R01163, EC 1.1.1.23). Catalysed by histidinol dehydrogenase: hisD.

Further reactions
Imidazole-4-acetaldehyde => Imidazole-4-acetate. Imidazole-4-acetaldehyde + NAD+ + H2O <=> Imidazole-4-acetate + NADH + H+ (R04065, EC 1.2.1.3). Catalysed by aldehyde dehydrogenase (NAD+): CNY62_03440, CNY62_05805.

Modules complete in this genome
Histidine biosynthesis, PRPP => histidine (M00026)
